# Lysine degradation - Enterobacterales bacterium endosymbiont of Anomoneura mori
KEGG pathway ebo00310
Organism: Enterobacterales bacterium endosymbiont of Anomoneura mori (Prokaryotes > Bacteria > Enterobacteria > unclassified Enterobacterales)
Derived from the reference map by orthology, which does not show that the pathway is active here.
Only part of this genome's gene assignments is listed here.
Class: Metabolism > Amino acid metabolism

[Reactions]
Enzyme N6-(dihydrolipoyl)lysine => Enzyme N6-(lipoyl)lysine. Enzyme N6-(dihydrolipoyl)lysine + NAD+ <=> Enzyme N6-(lipoyl)lysine + NADH + H+ (R07618, EC 1.8.1.4). Catalysed by dihydrolipoyl dehydrogenase: lpdA (SSAmo_0200).
